Path2Models BMID000000142265: Benzoate degradation
Organism: Clostridium cf. saccharolyticum K10
5 reactions and 5 genes.
The model assigns no subsystems; reactions are grouped by the KEGG pathway of their KEGG reaction, so a group may be only a fragment of its pathway. Arrows are two-way because the pipeline did not curate directions.

- pyruvate + acetaldehyde <=> 4-hydroxy-2-oxopentanoate in the intracellular. 4-hydroxy-2-oxopentanoate pyruvate-lyase (acetaldehyde-forming) (EC 4.1.3.39), encoded by CLS_02690.
- H(+) + 2-(carboxylatomethyl)-5-oxo-2,5-dihydro-2-furoate(2-) <=> CO(2) + 5-oxo-4,5-dihydro-2-furylacetate in the intracellular. 4-Carboxymuconolactone carboxy-lyase (EC 4.1.1.44), encoded by CLS_17710.
- H(+) + acetoacetyl-CoA(4-) + NADPH <=> (S)-3-hydroxybutanoyl-CoA(4-) + NADP(+) in the intracellular. (S)-3-Hydroxybutanoyl-CoA:NADP+ oxidoreductase (EC 1.1.1.157, 1.1.1.35), encoded by CLS_36810.
- H2O + crotonoyl-CoA(4-) <=> (S)-3-hydroxybutanoyl-CoA(4-) in the intracellular. (S)-3-Hydroxybutanoyl-CoA hydro-lyase (EC 4.2.1.-, 4.2.1.116, 4.2.1.17, 4.2.1.55), encoded by CLS_36800.
- (3E)-2-oxohex-3-enedioate <=> (3E)-2-oxohex-3-enedioate in the intracellular. R03966 (EC 5.3.2.-, 5.3.2.6), encoded by CLS_17740.